# External stimuli response > pathogen > pattern-triggered immunity (PTI) network > bacterial elicitor response > protein kinase (PCRK)

Organism: Tarenaya hassleriana
Source: MapMan bin assignment (PLAZA 5.0)

Genes assigned to this bin (3):
- THA.LOC104800664
- THA.LOC104816342
- THA.LOC104826750

Identifier: 26.9.1.1.3
Parent bin: External stimuli response > pathogen > pattern-triggered immunity (PTI) network > bacterial elicitor response
